Organism: Hymenobacter gummosus. Proteins placed by automatic annotation (unreviewed entries).

Sub-pathway: lipid IV(A) from (3R)-3-hydroxytetradecanoyl-[acyl-carrier-protein] and UDP-N-acetyl-alpha-D-glucosamine
Step 2 of 6: UDP-3-O-acyl-N-acetylglucosamine deacetylase (EC 3.5.1.108); 3-hydroxyacyl-[acyl-carrier-protein] dehydratase (EC 4.2.1.59). Genes: lpxC (EJV47_05625, A0A431U8A9)
  a UDP-3-O-[(3R)-3-hydroxyacyl]-N-acetyl-alpha-D-glucosamine + H2O = a UDP-3-O-[(3R)-3-hydroxyacyl]-alpha-D-glucosamine + acetate [RHEA:67816]
  a (3R)-hydroxyacyl-[ACP] = a (2E)-enoyl-[ACP] + H2O [RHEA:13097]
Step 6 of 6: tetraacyldisaccharide 4'-kinase (EC 2.7.1.130). Genes: lpxK (EJV47_06480, A0A431U5H9)
  a lipid A disaccharide + ATP = a lipid IVA + ADP + H(+) [RHEA:67840]

Pathway: lipid IV(A) biosynthesis (glycolipid biosynthesis) in Hymenobacter gummosus.
